23S rRNA modification in Streptantibioticus cattleyicolor NRRL 8057 DSM 46488

Genome GCF_000237305.1 (Actinomycetota); 2 of 12 orthologous groups present.

- RlmN, 23S rRNA A2503 and tRNA A37 adenine C2-methylase RlmN (COG0820; EC 2.1.1.192): SCAT_RS29245 (WP_014145166.1, 368 aa)
  (1) adenosine(2503) in 23S rRNA + 2 reduced [2Fe-2S]-[ferredoxin] + 2 S-adenosyl-L-methionine = 2-methyladenosine(2503) in 23S rRNA + 5'-deoxyadenosine + L-methionine + 2 oxidized [2Fe-2S]-[ferredoxin] + S-adenosyl-L-homocysteine. (2) adenosine(37) in tRNA + 2 reduced [2Fe-2S]-[ferredoxin] + 2 S-adenosyl-L-methionine = 2-methyladenosine(37) in tRNA + 5'-deoxyadenosine + L-methionine + 2 oxidized [2Fe-2S]-[ferredoxin] + S-adenosyl-L-homocysteine
- RluA, 23S rRNA- or tRNA-specific pseudouridine synthase RluA (COG0564; EC 5.4.99.28;EC 5.4.99.29): SCAT_RS13685 (WP_014141947.1, 313 aa)
  uridine(32) in tRNA = pseudouridine(32) in tRNA; uridine(746) in 23S rRNA = pseudouridine(746) in 23S rRNA
Not found in this genome: RlmE (COG0293), RlmF (COG3129), RlmH (COG1576), RlmJ (COG2961), RlmK (COG1092), RlmL (COG0116), RlmM (COG2933), RlhA (COG0826), MrnC (COG1939), YhaM (COG3481)
